A KEGG organism pathway
Organism: Miniphocaeibacter halophilus (Prokaryotes > Bacteria > other Bacillota > Miniphocaeibacter)
The steps and any description are KEGG's general ones. This genome's genes are matched to them by orthology.

Reaction sequence 1
1. L-Aspartate => 4-Phospho-L-aspartate. ATP + L-Aspartate <=> ADP + 4-Phospho-L-aspartate (R00480, EC 2.7.2.4). Catalysed by aspartate kinase: JFY71_01740, JFY71_09775.
2. 4-Phospho-L-aspartate => L-Aspartate 4-semialdehyde. L-Aspartate 4-semialdehyde + Orthophosphate + NADP+ <=> 4-Phospho-L-aspartate + NADPH + H+ (R02291, EC 1.2.1.11). Catalysed by aspartate-semialdehyde dehydrogenase: JFY71_09780.
3. L-Aspartate 4-semialdehyde <=> L-Homoserine. L-Homoserine + NAD+ <=> L-Aspartate 4-semialdehyde + NADH + H+ (R01773, EC 1.1.1.3). Catalysed by homoserine dehydrogenase: JFY71_07710. Alternatively: L-Homoserine + NADP+ <=> L-Aspartate 4-semialdehyde + NADPH + H+ (R01775, EC 1.1.1.3). Catalysed by homoserine dehydrogenase: JFY71_07710.
4. L-Homoserine => O-Phospho-L-homoserine. ATP + L-Homoserine <=> ADP + O-Phospho-L-homoserine (R01771, EC 2.7.1.39). Catalysed by homoserine kinase: JFY71_06735.
5. O-Phospho-L-homoserine => L-Threonine. O-Phospho-L-homoserine + H2O <=> L-Threonine + Orthophosphate (R01466, EC 4.2.3.1). Catalysed by threonine synthase: JFY71_06740.

Reaction sequence 2
1. Glycine + Lipoylprotein <=> [Protein]-S8-aminomethyldihydrolipoyllysine + CO2 (R03425, EC 1.4.4.2). Catalysed by glycine cleavage system P protein (glycine dehydrogenase) subunit 1: gcvPA (JFY71_11535); glycine cleavage system P protein (glycine dehydrogenase) subunit 2: gcvPB (JFY71_11530).
2. [Protein]-S8-aminomethyldihydrolipoyllysine + Tetrahydrofolate <=> Dihydrolipoylprotein + 5,10-Methylenetetrahydrofolate + Ammonia (R04125, EC 2.1.2.10). Catalysed by glycine cleavage system T protein (aminomethyltransferase): gcvT (JFY71_11545).
3. Dihydrolipoylprotein => Lipoylprotein. Dihydrolipoylprotein + NAD+ <=> Lipoylprotein + NADH + H+ (R03815, EC 1.8.1.4). Catalysed by dihydrolipoyl dehydrogenase: lpdA (JFY71_11525).
4. From the substrate of step 2: Glycine + Tetrahydrofolate => Ammonia + 5,10-Methylenetetrahydrofolate. Glycine + Tetrahydrofolate + NAD+ <=> 5,10-Methylenetetrahydrofolate + Ammonia + CO2 + NADH + H+ (R01221, EC 1.4.1.27). Catalysed by glycine cleavage system P protein (glycine dehydrogenase) subunit 1: gcvPA; glycine cleavage system P protein (glycine dehydrogenase) subunit 2: gcvPB; dihydrolipoyl dehydrogenase: lpdA; glycine cleavage system T protein (aminomethyltransferase): gcvT; glycine cleavage system H protein: gcvH (JFY71_11540).

Further reactions
  Glycine <=> L-Serine. 5,10-Methylenetetrahydrofolate + Glycine + H2O <=> Tetrahydrofolate + L-Serine (R00945, EC 2.1.2.1). Catalysed by glycine hydroxymethyltransferase: JFY71_09585.
  L-Serine => Pyruvate. L-Serine <=> Pyruvate + Ammonia (R00220, EC 4.3.1.17, 4.3.1.19). Catalysed by L-serine dehydratase: sdaAB (JFY71_09275), sdaAA (JFY71_09280); threonine dehydratase: JFY71_02685.
  3-Phospho-D-glycerate <=> 3-Phosphonooxypyruvate. 3-Phospho-D-glycerate + NAD+ <=> 3-Phosphonooxypyruvate + NADH + H+ (R01513, EC 1.1.1.95). Catalysed by D-3-phosphoglycerate dehydrogenase / 2-oxoglutarate reductase: JFY71_01745.
  L-Threonine <=> Glycine. L-Threonine <=> Glycine + Acetaldehyde (R00751, EC 4.1.2.48). Catalysed by threonine aldolase: JFY71_03420.
  Glycine <=> L-Allothreonine. L-Allothreonine <=> Glycine + Acetaldehyde (R06171, EC 4.1.2.48). Catalysed by threonine aldolase: JFY71_03420.
  L-Threonine => 2-Oxobutanoate. L-Threonine <=> 2-Oxobutanoate + Ammonia (R00996, EC 4.3.1.19). Catalysed by threonine dehydratase: JFY71_02685.
  L-Serine <=> D-Serine (R00589, EC 5.1.1.10). Catalysed by amino-acid racemase: JFY71_03450.
  L-Serine => L-Tryptophan. L-Serine + Indoleglycerol phosphate <=> L-Tryptophan + D-Glyceraldehyde 3-phosphate + H2O (R02722, EC 4.2.1.20). Catalysed by tryptophan synthase alpha chain: JFY71_00830; tryptophan synthase beta chain: trpB (JFY71_00835).
  D-Glycerate <=> Hydroxypyruvate. D-Glycerate + NAD+ <=> Hydroxypyruvate + NADH + H+ (R01388, EC 1.1.1.29). Catalysed by glycerate dehydrogenase: JFY71_03455.
  D-Glycerate => 2-Phospho-D-glycerate. D-Glycerate + ATP <=> 2-Phospho-D-glycerate + ADP (R08572, EC 2.7.1.165). Catalysed by glycerate 2-kinase: JFY71_02110.
  2-Phospho-D-glycerate <=> 3-Phospho-D-glycerate (R01518, EC 5.4.2.11). Catalysed by 2,3-bisphosphoglycerate-dependent phosphoglycerate mutase: gpmA (JFY71_08940).

This pathway is Glycine, serine and threonine metabolism - Miniphocaeibacter halophilus.
KEGG pathway mhap00260
Class: Metabolism > Amino acid metabolism

Modules complete in this genome
  Threonine biosynthesis, aspartate => homoserine => threonine (M00018)
  Glycine cleavage system (M00621)
